MapMan bin: Vesicle trafficking > post-Golgi trafficking > vesicle tethering > RAB-GTPase activities > F-class RAB GTPase
Species: Eucalyptus grandis
Database: MapMan bin assignment (PLAZA 5.0)
Identifier: 22.3.4.1.6
Parent bin: Vesicle trafficking > post-Golgi trafficking > vesicle tethering > RAB-GTPase activities

Genes assigned to this bin (6):
LOC104423117, LOC104436606, LOC104454239, LOC104449867, LOC104422210, LOC104444625
